Organism: Clathrospora elynae. Proteins placed by automatic annotation (unreviewed entries).

Member. Genes: EJ02DRAFT_334703 (A0A6A5T4J2)
  GTP + H2O = GDP + phosphate + H(+) [RHEA:19669]
Other members. Genes: EJ02DRAFT_394748 (A0A6A5T1G7)

Pathway: selenocysteinyl-tRNA(Sec) biosynthesis (aminoacyl-trna biosynthesis) in Clathrospora elynae.
